Betaine biosynthesis via choline pathway in Jannaschia helgolandensis

Class: Amine and polyamine biosynthesis. Proteins placed by automatic annotation (unreviewed entries).

Sub-pathway: betaine aldehyde from choline (cytochrome c reductase route)
Step 1 of 1: choline dehydrogenase (EC 1.1.99.1). Genes: SAMN04488526_0620 (A0A1H7H9V9)
  choline + A = betaine aldehyde + AH2 [RHEA:17433]

Not placed at a step:
Other members. Genes: betI (SAMN04488526_0623, A0A1H7H842)
